One subsystem of Path2Models BMID000000140329, a genome-scale metabolic model of Listeria welshimeri serovar 6b (strain ATCC 35897 / DSM 20650 / SLCC5334): 15 reactions and 16 genes.
The model assigns no subsystems; reactions are grouped by the KEGG pathway of their KEGG reaction, so a group may be only a fragment of its pathway. Arrows are two-way because the pipeline did not curate directions.

reaction | equation | compartment | EC | gene rule | PMID
4-(2-carboxyphenyl)-4-oxobutanoyl-CoA dehydratase (cyclizing) | H2O + 1,4-dihydroxy-2-naphthoyl-CoA(4-) <-> H(+) + 4-(2'-carboxyphenyl)-4-oxobutyryl-CoA | intracellular | 4.1.3.36 | lwe1691 or MetaCyc_GI5X_1713_MONOMER | -
O-Succinylbenzoate:CoA ligase (AMP-forming) | diphosphate(3-) + AMP + 4-(2'-carboxyphenyl)-4-oxobutyryl-CoA <-> CoA + 2-succinatobenzoate + ATP | intracellular | 6.2.1.26 | lwe1690 or MetaCyc_GI5X_1712_MONOMER | -
(1R,6R)-6-hydroxy-2-succinylcyclohexa-2,4-diene-1-carboxylate hydrolyase (2-succinylbenzoate-forming) | 2-succinatobenzoate + H2O <-> (1R,6R)-2-(3-carboxylatopropanoyl)-6-hydroxycyclohexa-2,4-diene-1-carboxylate | intracellular | 4.2.1.113 | lwe2468 or MetaCyc_GI5X_1715_MONOMER | -
2-succinyl-6-hydroxy-2,4-cyclohexadiene-1-carboxylate synthase | (1R,6R)-2-(3-carboxylatopropanoyl)-6-hydroxycyclohexa-2,4-diene-1-carboxylate + pyruvate <-> 2-succinyl-5-enolpyruvyl-6-hydroxy-3-cyclohexene-1-carboxylate | intracellular | 4.2.99.20 | lwe1692 or MetaCyc_GI5X_1714_MONOMER | -
2-succinyl-5-enolpyruvyl-6-hydroxy-3-cyclohexene-1-carboxylate synthase | H(+) + 2-oxoglutarate + isochorismate(2-) <-> CO(2) + 2-succinyl-5-enolpyruvyl-6-hydroxy-3-cyclohexene-1-carboxylate | intracellular | 2.2.1.9 | lwe1693 or MetaCyc_GI5X_1715_MONOMER | -
all-trans-polyprenyl diphosphate:1,4-dihydroxy-2-naphthoate polyprenyltransferase | 1,4-dihydroxy-2-naphthoate + all-trans-Octaprenyl diphosphate <-> diphosphate(3-) + CO(2) + 2-Demethylmenaquinone | intracellular | 2.5.1.74 | lwe1695 | -
S-adenosyl-L-methione:demethylmenaquinone methyltransferase | H(+) + S-adenosyl-L-homocysteine + Menaquinone <-> S-adenosyl-L-methionine + 2-Demethylmenaquinone | intracellular | 2.1.1.163 | lwe1957 | -
R06859 | H(+) + Phylloquinone + S-adenosyl-L-homocysteine <-> S-adenosyl-L-methionine + demethylphylloquinone | intracellular | 2.1.1.163 | lwe1957 | -
R06858 | 1,4-dihydroxy-2-naphthoate + Phytyl diphosphate <-> diphosphate(3-) + CO(2) + demethylphylloquinone | intracellular | 2.5.1.- | lwe1695 | -
R08774 | S-adenosyl-L-homocysteine + 2-Polyprenyl-3-methyl-6-methoxy-1,4-benzoquinone <-> S-adenosyl-L-methionine + 2-Polyprenyl-6-methoxy-1,4-benzoquinone | intracellular | 2.1.1.201 | lwe1957 | -
methyltransferase | H(+) + S-adenosyl-L-homocysteine + 2-Octaprenyl-3-methyl-6-methoxy-1,4-benzoquinone <-> S-adenosyl-L-methionine + 6-methoxy-2-octaprenyl-1,4-benzoquinone | intracellular | 2.1.1.163, 2.1.1.201 | lwe1957 | -
chorismate hydroxymutase | chorismate(2-) <-> isochorismate(2-) | intracellular | 5.4.4.2, 5.4.99.6 | lwe1694 or MetaCyc_GI5X_1716_MONOMER | -
L-tyrosine:2-oxoglutarate aminotransferase | 2-oxoglutarate + L-tyrosine zwitterion <-> 3-(4-hydroxyphenyl)pyruvate + L-glutamate | intracellular | 2.6.1.1, 2.6.1.5, 2.6.1.57, 2.6.1.9 | lwe1916 or lwe1951 | -
4-Hydroxybenzoyl-CoA hydrolase | H2O + 4-hydroxybenzoyl-CoA(4-) <-> H(+) + CoA + 4-hydroxybenzoate | intracellular | 3.1.2.23 | MetaCyc_GI5X_1320_MONOMER | -
1,4-dihydroxy-2-naphthoyl-CoA hydrolase | H2O + 1,4-dihydroxy-2-naphthoyl-CoA(4-) <-> H(+) + CoA + 1,4-dihydroxy-2-naphthoate | intracellular | 3.1.2.28 | - | -

Subsystem: Ubiquinone and other terpenoid-quinone biosynthesis